Acetyl-CoA biosynthesis in Labedella populi

Class: Metabolic intermediate biosynthesis. Proteins placed by automatic annotation (unreviewed entries).

Sub-pathway: acetyl-CoA from acetate
Step 1 of 2: acetate kinase (EC 2.7.2.1). Genes: ackA (ELQ92_04240, A0A444QFR0)
  acetate + ATP = acetyl phosphate + ADP [RHEA:11352]
Step 2 of 2: phosphate acetyltransferase (EC 2.3.1.8). Genes: ELQ92_04235 (A0A444QFT7)
  acetyl-CoA + phosphate = acetyl phosphate + CoA [RHEA:19521]
